Organism: Parascardovia denticolens DSM 10105 JCM 12538, genome GCF_001042675.1 (Actinomycetota); 21 of 26 orthologous groups of one pathway present.

- AlaS, Alanyl-tRNA synthetase (COG0013; EC 6.1.1.7): PSDT_RS04460 (WP_006289134.1, 903 aa)
- ArgS, Arginyl-tRNA synthetase (COG0018; EC 6.1.1.19): PSDT_RS05300 (WP_036737391.1, 596 aa)
- AspS, Aspartyl-tRNA synthetase (COG0173; EC 6.1.1.12): PSDT_RS03795 (WP_006289278.1, 598 aa)
- CysS, Cysteinyl-tRNA synthetase (COG0215; EC 6.1.1.16): PSDT_RS01865 (WP_006289728.1, 550 aa)
- GatA, Asp-tRNAAsn/Glu-tRNAGln amidotransferase A subunit or related amidase (COG0154; EC 6.3.5.7): PSDT_RS05250 (WP_006288978.1, 512 aa)
- GatB, Asp-tRNAAsn/Glu-tRNAGln amidotransferase B subunit (COG0064): PSDT_RS05245 (WP_006288980.1, 498 aa)
- GatC, Asp-tRNAAsn/Glu-tRNAGln amidotransferase C subunit (COG0721): PSDT_RS05255 (WP_036737394.1, 97 aa)
- GRS1, Glycyl-tRNA synthetase (COG0423; EC 6.1.1.14): PSDT_RS02165 (WP_036737450.1, 480 aa)
- HisS, Histidyl-tRNA synthetase (COG0124; EC 6.1.1.21): PSDT_RS03790 (WP_006289279.1, 468 aa)
- IleS, Isoleucyl-tRNA synthetase (COG0060; EC 6.1.1.5): PSDT_RS06070 (WP_006288820.1, 1118 aa)
- LeuS, Leucyl-tRNA synthetase (COG0495; EC 6.1.1.4): PSDT_RS02855 (WP_006289925.1, 1002 aa)
- LysU, Lysyl-tRNA synthetase (class II) (COG1190; EC 6.1.1.6): PSDT_RS05820 (WP_223293575.1, 533 aa)
- MetG, Methionyl-tRNA synthetase (COG0143; EC 6.1.1.10): PSDT_RS07635 (WP_006288490.1, 623 aa)
- PheS, Phenylalanyl-tRNA synthetase alpha subunit (COG0016; EC 6.1.1.20): PSDT_RS02605 (WP_006289878.1, 355 aa)
- PheT, Phenylalanyl-tRNA synthetase beta subunit (COG0072; EC 6.1.1.20): PSDT_RS02610 (WP_006290571.1, 869 aa)
- ProS, Prolyl-tRNA synthetase (COG0442; EC 6.1.1.15): PSDT_RS05435 (WP_171820999.1, 597 aa)
- SerS, Seryl-tRNA synthetase (COG0172; EC 6.1.1.11): PSDT_RS05170 (WP_006288999.1, 428 aa)
- TrpS, Tryptophanyl-tRNA synthetase (COG0180; EC 6.1.1.2): PSDT_RS00270 (WP_006288407.1, 368 aa)
- TyrS, Tyrosyl-tRNA synthetase (COG0162; EC 6.1.1.1): PSDT_RS02645 (WP_006289885.1, 440 aa)
- ThrS, Threonyl-tRNA synthetase (COG0441; EC 6.1.1.3): PSDT_RS04135 (WP_006289198.1, 687 aa)
- ValS, Valyl-tRNA synthetase (COG0525; EC 6.1.1.9): PSDT_RS01165 (WP_006290713.1, 987 aa)
Not found in this genome: AsnS (COG0017), GlyS (COG0751), GlyQ (COG0752), LysS (COG1384), SepRS (COG2024)

Pathway or system: Aminoacyl-tRNA synthetases.
